Pathway: C5-Branched dibasic acid metabolism - Eikenella corrodens
KEGG pathway ecor00660
Organism: Eikenella corrodens (Prokaryotes > Bacteria > Betaproteobacteria > Eikenella)
The steps and any description are KEGG's general ones. This genome's genes are matched to them by orthology.
Class: Metabolism > Carbohydrate metabolism

## Isoleucine biosynthesis, pyruvate => 2-oxobutanoate (module M00535, partly present)
(1) Pyruvate => (R)-2-Methylmalate. Reaction R07399. No gene is listed for this step.
(2) (R)-2-Methylmalate <=> 2-Methylmaleate. (R)-2-Methylmalate <=> 2-Methylmaleate + H2O (R03896, EC 4.2.1.35). Catalysed by 3-isopropylmalate/(R)-2-methylmalate dehydratase large subunit: leuC (SAMEA4412678_0199); 3-isopropylmalate/(R)-2-methylmalate dehydratase small subunit: leuD1 (SAMEA4412678_0203).
(3) 2-Methylmaleate <=> D-erythro-3-Methylmalate. 2-Methylmaleate + H2O <=> D-erythro-3-Methylmalate (R03898, EC 4.2.1.35). Catalysed by 3-isopropylmalate/(R)-2-methylmalate dehydratase large subunit: leuC; 3-isopropylmalate/(R)-2-methylmalate dehydratase small subunit: leuD1.
(4) D-erythro-3-Methylmalate <=> 2-Oxobutanoate. 2-Oxobutanoate + CO2 + NADH + H+ <=> D-erythro-3-Methylmalate + NAD+ (R00994, EC 1.1.1.85). Catalysed by 3-isopropylmalate dehydrogenase: leuB (SAMEA4412678_0210).

## Further reactions
- Pyruvate => (S)-2-Acetolactate. (S)-2-Acetolactate + CO2 <=> 2 Pyruvate (R00226, EC 2.2.1.6). Catalysed by acetolactate synthase I/II/III large subunit: ilvI (SAMEA4412678_1673); acetolactate synthase I/III small subunit: ilvH (SAMEA4412678_1674).
- Itaconate <=> Itaconyl-CoA. ATP + Itaconate + CoA <=> ADP + Orthophosphate + Itaconyl-CoA (R02404, EC 6.2.1.5). Catalysed by succinyl-CoA synthetase alpha subunit: sucD (SAMEA4412678_0214); succinyl-CoA synthetase beta subunit: sucC (SAMEA4412678_0215).
